One subsystem of EMBL GEMs Thermorudis peleae KI4, a genome-scale metabolic model of Thermorudis peleae KI4: 100 reactions and 12 genes.
The model file names no subsystems; reactions are grouped by the subsystem or pathway that their identifiers have in BiGG, VMH, KEGG or MetaCyc, so a group may be only a fragment of its pathway.

- Dodecanoyl-ACP (n-C12:0ACP) + H+ + Phosphate → Acyl carrier protein + Dodecanoly-phosphate (n-C12:0) in the cytosol. Acyl-(acyl carrier protein):phosphate acyltransferase (C12:0), encoded by WP_081886988.1.
- Dodecanoly-phosphate (n-C12:0) + H2O → Dodecanoate (n-C12:0) + 2 H+ + Phosphate in the cytosol. Acylphosphatase (C12:0), encoded by WP_038039117.1.
- 2-Acyl-sn-glycero-3-phosphoethanolamine (n-C12:0) + ATP + Dodecanoate (n-C12:0) → AMP + Phosphatidylethanolamine (didodecanoyl, n-C12:0) + Diphosphate in the cytosol. 2-acyl-glycerophospho-ethanolamine acyltransferase (n-C12:0), encoded by WP_038040510.1.
- 2-Acyl-sn-glycero-3-phosphoglycerol (n-C12:0) + ATP + Dodecanoate (n-C12:0) → AMP + Phosphatidylglycerol (didodecanoyl, n-C12:0) + Diphosphate in the cytosol. 2-acyl-glycerophospho-glycerol acyltransferase (n-C12:0), encoded by WP_038040510.1.
- H+ + Myristoyl-ACP (n-C14:0ACP) + Phosphate → Acyl carrier protein + Tetradecanoyl-phosphate (n-C14:0) in the cytosol. Acyl-(acyl carrier protein):phosphate acyltransferase (C14:0), encoded by WP_081886988.1.
- H2O + Tetradecanoyl-phosphate (n-C14:0) → 2 H+ + Phosphate + Tetradecanoate (n-C14:0) in the cytosol. Acylphosphatase (C14:0), encoded by WP_038039117.1.
- 2-Acyl-sn-glycero-3-phosphoethanolamine (n-C14:0) + ATP + Tetradecanoate (n-C14:0) → AMP + Phosphatidylethanolamine (ditetradecanoyl, n-C14:0) + Diphosphate in the cytosol. 2-acyl-glycerophospho-ethanolamine acyltransferase (n-C14:0), encoded by WP_038040510.1.
- 2-Acyl-sn-glycero-3-phosphoglycerol (n-C14:0) + ATP + Tetradecanoate (n-C14:0) → AMP + Phosphatidylglycerol (ditetradecanoyl, n-C14:0) + Diphosphate in the cytosol. 2-acyl-glycerophospho-glycerol acyltransferase (n-C14:0), encoded by WP_038040510.1.
- H+ + Phosphate + Cis-tetradec-7-enoyl-[acyl-carrier protein] (n-C14:1) → Acyl carrier protein + Tetradecanoyl-phosphate (n-C14:1) in the cytosol. Acyl-(acyl carrier protein):phosphate acyltransferase (C14:1), encoded by WP_081886988.1.
- H2O + Tetradecanoyl-phosphate (n-C14:1) → 2 H+ + Phosphate + Tetradecenoate (n-C14:1) in the cytosol. Acylphosphatase (C14:1), encoded by WP_038039117.1.
- 2-Acyl-sn-glycero-3-phosphoethanolamine (n-C14:1) + ATP + Tetradecenoate (n-C14:1) → AMP + Phosphatidylethanolamine (ditetradec-7-enoyl, n-C14:1) + Diphosphate in the cytosol. 2-acyl-glycerophospho-ethanolamine acyltransferase (n-C14:1), encoded by WP_038040510.1.
- 2-Acyl-sn-glycero-3-phosphoglycerol (n-C14:1) + ATP + Tetradecenoate (n-C14:1) → AMP + Phosphatidylglycerol (ditetradec-7-enoyl, n-C14:1) + Diphosphate in the cytosol. 2-acyl-glycerophospho-glycerol acyltransferase (n-C14:1), encoded by WP_038040510.1.
- H+ + Palmitoyl-ACP (n-C16:0ACP) + Phosphate → Acyl carrier protein + Hexadecanoyl-phosphate (n-C16:0) in the cytosol. Acyl-(acyl carrier protein):phosphate acyltransferase (C16:0), encoded by WP_081886988.1.
- Glycerol 3-phosphate + Hexadecanoyl-phosphate (n-C16:0) → 1-hexadecanoyl-sn-glycerol 3-phosphate + H+ + Phosphate in the cytosol. Acyl-phosphate:glycerol-3-phosphate acyltransferase (C16:0), no gene assigned.
- 1-hexadecanoyl-sn-glycerol 3-phosphate + Palmitoyl-ACP (n-C16:0ACP) → Acyl carrier protein + 1,2-dihexadecanoyl-sn-glycerol 3-phosphate in the cytosol. 1-hexadecanoyl-sn-glycerol 3-phosphate O-acyltransferase (n-C16:0) (EC 2.3.1.51), encoded by WP_051914376.1 or WP_051914599.1.
- CTP + H+ + 1,2-dihexadecanoyl-sn-glycerol 3-phosphate → CDP-1,2-dihexadecanoylglycerol + Diphosphate in the cytosol. CDP-diacylglycerol synthetase (n-C16:0) (EC 2.7.7.41), encoded by WP_051914514.1 or WP_081886940.1.
- CDP-1,2-dihexadecanoylglycerol + Glycerol 3-phosphate → CMP + H+ + Phosphatidylglycerophosphate (dihexadecanoyl, n-C16:0) in the cytosol. Phosphatidylglycerol synthase (n-C16:0) (EC 2.7.8.5), encoded by WP_051914772.1.
- H2O + Hexadecanoyl-phosphate (n-C16:0) → 2 H+ + Hexadecanoate (n-C16:0) + Phosphate in the cytosol. Acylphosphatase (C16:0), encoded by WP_038039117.1.
- 2-Acyl-sn-glycero-3-phosphoethanolamine (n-C16:0) + ATP + Hexadecanoate (n-C16:0) → AMP + Phosphatidylethanolamine (dihexadecanoyl, n-C16:0) + Diphosphate in the cytosol. 2-acyl-glycerophospho-ethanolamine acyltransferase (n-C16:0) (EC 2.3.1.40), encoded by WP_038040510.1.
- 2-Acyl-sn-glycero-3-phosphoglycerol (n-C16:0) + ATP + Hexadecanoate (n-C16:0) → AMP + Phosphatidylglycerol (dihexadecanoyl, n-C16:0) + Diphosphate in the cytosol. 2-acyl-glycerophospho-glycerol acyltransferase (n-C16:0), encoded by WP_038040510.1.
- H+ + Cis-hexadec-9-enoyl-[acyl-carrier protein] (n-C16:1) + Phosphate → Acyl carrier protein + Hexadecanoyl-phosphate (n-C16:1) in the cytosol. Acyl-(acyl carrier protein):phosphate acyltransferase (C16:1), encoded by WP_081886988.1.
- H2O + Hexadecanoyl-phosphate (n-C16:1) → 2 H+ + Hexadecenoate (n-C16:1) + Phosphate in the cytosol. Acylphosphatase (C16:1), encoded by WP_038039117.1.
- 2-Acyl-sn-glycero-3-phosphoethanolamine (n-C16:1) + ATP + Hexadecenoate (n-C16:1) → AMP + Phosphatidylethanolamine (dihexadec-9enoyl, n-C16:1) + Diphosphate in the cytosol. 2-acyl-glycerophospho-ethanolamine acyltransferase (n-C16:1), encoded by WP_038040510.1.
- 2-Acyl-sn-glycero-3-phosphoglycerol (n-C16:1) + ATP + Hexadecenoate (n-C16:1) → AMP + Phosphatidylglycerol (dihexadec-9-enoyl, n-C16:1) + Diphosphate in the cytosol. 2-acyl-glycerophospho-glycerol acyltransferase (n-C16:1), encoded by WP_038040510.1.
- H+ + Octadecanoyl-ACP (n-C18:0ACP) + Phosphate → Acyl carrier protein + Octadecanoyl-phosphate (n-C18:0) in the cytosol. Acyl-(acyl carrier protein):phosphate acyltransferase (C18:0), encoded by WP_081886988.1.
- H2O + Octadecanoyl-phosphate (n-C18:0) → 2 H+ + Octadecanoate (n-C18:0) + Phosphate in the cytosol. Acylphosphatase (C18:0), encoded by WP_038039117.1.
- 2-Acyl-sn-glycero-3-phosphoethanolamine (n-C18:0) + ATP + Octadecanoate (n-C18:0) → AMP + Phosphatidylethanolamine (dioctadecanoyl, n-C18:0) + Diphosphate in the cytosol. 2-acyl-glycerophospho-ethanolamine acyltransferase (n-C18:0) (EC 2.3.1.40), encoded by WP_038040510.1.
- 2-Acyl-sn-glycero-3-phosphoglycerol (n-C18:0) + ATP + Octadecanoate (n-C18:0) → AMP + Phosphatidylglycerol (dioctadecanoyl, n-C18:0) + Diphosphate in the cytosol. 2-acyl-glycerophospho-glycerol acyltransferase (n-C18:0), encoded by WP_038040510.1.
- H+ + Cis-octadec-11-enoyl-[acyl-carrier protein] (n-C18:1) + Phosphate → Acyl carrier protein + Octadecanoyl-phosphate (n-C18:1) in the cytosol. Acyl-(acyl carrier protein):phosphate acyltransferase (C18:1), encoded by WP_081886988.1.
- Glycerol 3-phosphate + Octadecanoyl-phosphate (n-C18:1) → 1-octadec-11-enoyl-sn-glycerol 3-phosphate + H+ + Phosphate in the cytosol. Acyl-phosphate:glycerol-3-phosphate acyltransferase (C18:1), no gene assigned.
- 1-octadec-11-enoyl-sn-glycerol 3-phosphate + Cis-octadec-11-enoyl-[acyl-carrier protein] (n-C18:1) → Acyl carrier protein + 1,2-dioctadec-11-enoyl-sn-glycerol 3-phosphate in the cytosol. 1-octadec-7-enoyl-sn-glycerol 3-phosphate O-acyltransferase (n-C18:1) (EC 2.3.1.51), encoded by WP_051914376.1 or WP_051914599.1.
- CTP + H+ + 1,2-dioctadec-11-enoyl-sn-glycerol 3-phosphate → CDP-1,2-dioctadec-11-enoylglycerol + Diphosphate in the cytosol. CDP-diacylglycerol synthetase (n-C18:1) (EC 2.7.7.41), encoded by WP_051914514.1 or WP_081886940.1.
- CDP-1,2-dioctadec-11-enoylglycerol + Glycerol 3-phosphate → CMP + H+ + Phosphatidylglycerophosphate (dioctadec-11-enoyl, n-C18:1) in the cytosol. Phosphatidylglycerol synthase (n-C18:1) (EC 2.7.8.5), encoded by WP_051914772.1.
- H2O + Octadecanoyl-phosphate (n-C18:1) → 2 H+ + Octadecenoate (n-C18:1) + Phosphate in the cytosol. Acylphosphatase (C18:1), encoded by WP_038039117.1.
- 2-Acyl-sn-glycero-3-phosphoethanolamine (n-C18:1) + ATP + Octadecenoate (n-C18:1) → AMP + Phosphatidylethanolamine (dioctadec-11-enoyl, n-C18:1) + Diphosphate in the cytosol. 2-acyl-glycerophospho-ethanolamine acyltransferase (n-C18:1), encoded by WP_038040510.1.
- 2-Acyl-sn-glycero-3-phosphoglycerol (n-C18:1) + ATP + Octadecenoate (n-C18:1) → AMP + Phosphatidylglycerol (dioctadec-11-enoyl, n-C18:1) + Diphosphate in the cytosol. 2-acyl-glycerophospho-glycerol acyltransferase (n-C18:1), encoded by WP_038040510.1.
- 1,2-Diacyl-sn-glycerol (didodecanoyl, n-C12:0) + ATP → ADP + H+ + 1,2-didodecanoyl-sn-glycerol 3-phosphate in the cytosol. Diacylglycerol kinase (n-C12:0), encoded by WP_038040848.1.
- CTP + H+ + 1,2-didodecanoyl-sn-glycerol 3-phosphate → CDP-1,2-didodecanoylglycerol + Diphosphate in the cytosol. CDP-diacylglycerol synthetase (n-C12:0) (EC 2.7.7.41), encoded by WP_051914514.1 or WP_081886940.1.
- CDP-1,2-didodecanoylglycerol + Glycerol 3-phosphate → CMP + H+ + Phosphatidylglycerophosphate (didodecanoyl, n-C12:0) in the cytosol. Phosphatidylglycerol synthase (n-C12:0) (EC 2.7.8.5), encoded by WP_051914772.1.
- 1,2-Diacyl-sn-glycerol (ditetradecanoyl, n-C14:0) + ATP → ADP + H+ + 1,2-ditetradecanoyl-sn-glycerol 3-phosphate in the cytosol. Diacylglycerol kinase (n-C14:0), encoded by WP_038040848.1.
- CTP + H+ + 1,2-ditetradecanoyl-sn-glycerol 3-phosphate → CDP-1,2-ditetradecanoylglycerol + Diphosphate in the cytosol. CDP-diacylglycerol synthetase (n-C14:0) (EC 2.7.7.41), encoded by WP_051914514.1 or WP_081886940.1.
- CDP-1,2-ditetradecanoylglycerol + Glycerol 3-phosphate → CMP + H+ + Phosphatidylglycerophosphate (ditetradecanoyl, n-C14:0) in the cytosol. Phosphatidylglycerol synthase (n-C14:0), encoded by WP_051914772.1.
- 1,2-Diacyl-sn-glycerol (ditetradec-7-enoyl, n-C14:1) + ATP → ADP + H+ + 1,2-ditetradec-7-enoyl-sn-glycerol 3-phosphate in the cytosol. Diacylglycerol kinase (n-C14:1), encoded by WP_038040848.1.
- CTP + H+ + 1,2-ditetradec-7-enoyl-sn-glycerol 3-phosphate → CDP-1,2-ditetradec-7-enoylglycerol + Diphosphate in the cytosol. CDP-diacylglycerol synthetase (n-C14:1) (EC 2.7.7.41), encoded by WP_081886940.1.
- CDP-1,2-ditetradec-7-enoylglycerol + Glycerol 3-phosphate → CMP + H+ + Phosphatidylglycerophosphate (ditetradec-7-enoyl, n-C14:1) in the cytosol. Phosphatidylglycerol synthase (n-C14:1), encoded by WP_051914772.1.
- 1,2-Diacyl-sn-glycerol (dihexadecanoyl, n-C16:0) + ATP → ADP + H+ + 1,2-dihexadecanoyl-sn-glycerol 3-phosphate in the cytosol. Diacylglycerol kinase (n-C16:0) (EC 2.7.1.107), encoded by WP_038040848.1.
- 1,2-Diacyl-sn-glycerol (dihexadec-9-enoyl, n-C16:1) + ATP → ADP + H+ + 1,2-dihexadec-9-enoyl-sn-glycerol 3-phosphate in the cytosol. Diacylglycerol kinase (n-C16:1), encoded by WP_038040848.1.
- CTP + H+ + 1,2-dihexadec-9-enoyl-sn-glycerol 3-phosphate → CDP-1,2-dihexadec-9-enoylglycerol + Diphosphate in the cytosol. CDP-diacylglycerol synthetase (n-C16:1) (EC 2.7.7.41), encoded by WP_051914514.1 or WP_081886940.1.
- CDP-1,2-dihexadec-9-enoylglycerol + Glycerol 3-phosphate → CMP + H+ + Phosphatidylglycerophosphate (dihexadec-9-enoyl, n-C16:1) in the cytosol. Phosphatidylglycerol synthase (n-C16:1) (EC 2.7.8.5), encoded by WP_051914772.1.
- 1,2-Diacyl-sn-glycerol (dioctadecanoyl, n-C18:0) + ATP → ADP + H+ + 1,2-dioctadecanoyl-sn-glycerol 3-phosphate in the cytosol. Diacylglycerol kinase (n-C18:0), encoded by WP_038040848.1.
- CTP + H+ + 1,2-dioctadecanoyl-sn-glycerol 3-phosphate → CDP-1,2-dioctadecanoylglycerol + Diphosphate in the cytosol. CDP-diacylglycerol synthetase (n-C18:0) (EC 2.7.7.41), encoded by WP_051914514.1 or WP_081886940.1.
- CDP-1,2-dioctadecanoylglycerol + Glycerol 3-phosphate → CMP + H+ + Phosphatidylglycerophosphate (dioctadecanoyl, n-C18:0) in the cytosol. Phosphatidylglycerol synthase (n-C18:0) (EC 2.7.8.5), encoded by WP_051914772.1.
- 1,2-Diacyl-sn-glycerol (dioctadec-11-enoyl, n-C18:1) + ATP → ADP + H+ + 1,2-dioctadec-11-enoyl-sn-glycerol 3-phosphate in the cytosol. Diacylglycerol kinase (n-C18:1), encoded by WP_038040848.1.
- 2-Acyl-sn-glycero-3-phosphoglycerol (n-C12:0) + H2O → Dodecanoate (n-C12:0) + Glycerophosphoglycerol + H+ in the cytosol. Lysophospholipase L2 (2-acylglycerophosphoglycerol, n-C12:0), no gene assigned.
- Glycerophosphoglycerol + H2O → Glycerol + Glycerol 3-phosphate + H+ in the cytosol. Glycerophosphodiester phosphodiesterase (Glycerophosphoglycerol) (EC 3.1.4.46), encoded by WP_051913743.1.
- Dodecanoyl-ACP (n-C12:0ACP) + Glycerol 3-phosphate → 1-dodecanoyl-sn-glycerol 3-phosphate + Acyl carrier protein in the cytosol. Glycerol-3-phosphate acyltransferase (C12:0) (EC 2.3.1.15), no gene assigned.
- 1-dodecanoyl-sn-glycerol 3-phosphate + Dodecanoyl-ACP (n-C12:0ACP) → Acyl carrier protein + 1,2-didodecanoyl-sn-glycerol 3-phosphate in the cytosol. 1-tetradecanoyl-sn-glycerol 3-phosphate O-acyltransferase (n-C12:0) (EC 2.3.1.51), encoded by WP_051914376.1.
- Glycerol 3-phosphate + Myristoyl-ACP (n-C14:0ACP) → 1-tetradecanoyl-sn-glycerol 3-phosphate + Acyl carrier protein in the cytosol. Glycerol-3-phosphate acyltransferase (C14:0) (EC 2.3.1.15), no gene assigned.
- 1-tetradecanoyl-sn-glycerol 3-phosphate + Myristoyl-ACP (n-C14:0ACP) → Acyl carrier protein + 1,2-ditetradecanoyl-sn-glycerol 3-phosphate in the cytosol. 1-tetradecanoyl-sn-glycerol 3-phosphate O-acyltransferase (n-C14:0) (EC 2.3.1.51), encoded by WP_051914376.1.
- Glycerol 3-phosphate + Cis-tetradec-7-enoyl-[acyl-carrier protein] (n-C14:1) → 1-tetradec-7-enoyl-sn-glycerol 3-phosphate + Acyl carrier protein in the cytosol. Glycerol-3-phosphate acyltransferase (C14:1) (EC 2.3.1.15), no gene assigned.
- 1-tetradec-7-enoyl-sn-glycerol 3-phosphate + Cis-tetradec-7-enoyl-[acyl-carrier protein] (n-C14:1) → Acyl carrier protein + 1,2-ditetradec-7-enoyl-sn-glycerol 3-phosphate in the cytosol. 1-tetradec-7-enoyl-sn-glycerol 3-phosphate O-acyltransferase (n-C14:1) (EC 2.3.1.51), encoded by WP_051914376.1.
- Glycerol 3-phosphate + Cis-hexadec-9-enoyl-[acyl-carrier protein] (n-C16:1) → 1-hexadec-9-enoyl-sn-glycerol 3-phosphate + Acyl carrier protein in the cytosol. Glycerol-3-phosphate acyltransferase (C16:1) (EC 2.3.1.15), no gene assigned.
- 1-hexadec-9-enoyl-sn-glycerol 3-phosphate + Cis-hexadec-9-enoyl-[acyl-carrier protein] (n-C16:1) → Acyl carrier protein + 1,2-dihexadec-9-enoyl-sn-glycerol 3-phosphate in the cytosol. 1-hexadec-7-enoyl-sn-glycerol 3-phosphate O-acyltransferase (n-C16:1) (EC 2.3.1.51), encoded by WP_051914376.1 or WP_051914599.1.
- Glycerol 3-phosphate + Octadecanoyl-ACP (n-C18:0ACP) → 1-octadecanoyl-sn-glycerol 3-phosphate + Acyl carrier protein in the cytosol. Glycerol-3-phosphate acyltransferase (C18:0) (EC 2.3.1.15), no gene assigned.
- 1-octadecanoyl-sn-glycerol 3-phosphate + Octadecanoyl-ACP (n-C18:0ACP) → Acyl carrier protein + 1,2-dioctadecanoyl-sn-glycerol 3-phosphate in the cytosol. 1-octadecanoyl-sn-glycerol 3-phosphate O-acyltransferase (n-C18:0) (EC 2.3.1.51), encoded by WP_051914376.1 or WP_051914599.1.
- Glycerol 3-phosphate + NAD+ ⇌ Dihydroxyacetone phosphate + H+ + NADH in the cytosol. Glycerol-3-phosphate dehydrogenase (NAD) (EC 1.1.1.94), encoded by WP_038039172.1 or WP_038040485.1.
- 2-Acyl-sn-glycero-3-phosphoglycerol (n-C14:0) + H2O → Glycerophosphoglycerol + H+ + Tetradecanoate (n-C14:0) in the cytosol. Lysophospholipase L2 (2-acylglycerophosphoglycerol, n-C14:0), no gene assigned.
- 2-Acyl-sn-glycero-3-phosphoglycerol (n-C14:1) + H2O → Glycerophosphoglycerol + H+ + Tetradecenoate (n-C14:1) in the cytosol. Lysophospholipase L2 (2-acylglycerophosphoglycerol, n-C14:1), no gene assigned.
- 2-Acyl-sn-glycero-3-phosphoglycerol (n-C16:0) + H2O → Glycerophosphoglycerol + H+ + Hexadecanoate (n-C16:0) in the cytosol. Lysophospholipase L2 (2-acylglycerophosphoglycerol, n-C16:0), no gene assigned.
- 2-Acyl-sn-glycero-3-phosphoglycerol (n-C16:1) + H2O → Glycerophosphoglycerol + H+ + Hexadecenoate (n-C16:1) in the cytosol. Lysophospholipase L2 (2-acylglycerophosphoglycerol, n-C16:1), no gene assigned.
- 2-Acyl-sn-glycero-3-phosphoglycerol (n-C18:0) + H2O → Glycerophosphoglycerol + H+ + Octadecanoate (n-C18:0) in the cytosol. Lysophospholipase L2 (2-acylglycerophosphoglycerol, n-C18:0), no gene assigned.
- 2-Acyl-sn-glycero-3-phosphoglycerol (n-C18:1) + H2O → Glycerophosphoglycerol + H+ + Octadecenoate (n-C18:1) in the cytosol. Lysophospholipase L2 (2-acylglycerophosphoglycerol, n-C18:1), no gene assigned.
- H2O + 1,2-didodecanoyl-sn-glycerol 3-phosphate → 1,2-Diacyl-sn-glycerol (didodecanoyl, n-C12:0) + Phosphate in the periplasm. Phosphatidate phosphatase (periplasmic, n-C12:0), no gene assigned.
- H2O + 1,2-ditetradecanoyl-sn-glycerol 3-phosphate → 1,2-Diacyl-sn-glycerol (ditetradecanoyl, n-C14:0) + Phosphate in the periplasm. Phosphatidate phosphatase (periplasmic, n-C14:0), no gene assigned.
- H2O + 1,2-ditetradec-7-enoyl-sn-glycerol 3-phosphate → 1,2-Diacyl-sn-glycerol (ditetradec-7-enoyl, n-C14:1) + Phosphate in the periplasm. Phosphatidate phosphatase (periplasmic, n-C14:1), no gene assigned.
- H2O + 1,2-dihexadecanoyl-sn-glycerol 3-phosphate → 1,2-Diacyl-sn-glycerol (dihexadecanoyl, n-C16:0) + Phosphate in the periplasm. Phosphatidate phosphatase (periplasmic, n-C16:0) (EC 3.1.3.4), no gene assigned.
- H2O + 1,2-dihexadec-9-enoyl-sn-glycerol 3-phosphate → 1,2-Diacyl-sn-glycerol (dihexadec-9-enoyl, n-C16:1) + Phosphate in the periplasm. Phosphatidate phosphatase (periplasmic, n-C16:1), no gene assigned.
- H2O + 1,2-dioctadecanoyl-sn-glycerol 3-phosphate → 1,2-Diacyl-sn-glycerol (dioctadecanoyl, n-C18:0) + Phosphate in the periplasm. Phosphatidate phosphatase (periplasmic, n-C18:0), no gene assigned.
- H2O + 1,2-dioctadec-11-enoyl-sn-glycerol 3-phosphate → 1,2-Diacyl-sn-glycerol (dioctadec-11-enoyl, n-C18:1) + Phosphate in the periplasm. Phosphatidate phosphatase (periplasmic, n-C18:1), no gene assigned.
- H2O + Phosphatidylglycerophosphate (didodecanoyl, n-C12:0) → Phosphatidylglycerol (didodecanoyl, n-C12:0) + Phosphate in the periplasm. Phosphatidylglycerol phosphate phosphatase (periplasm, n-C14:0) (EC 3.1.3.27), no gene assigned.
- H2O + Phosphatidylglycerol (didodecanoyl, n-C12:0) → 2-Acyl-sn-glycero-3-phosphoglycerol (n-C12:0) + Dodecanoate (n-C12:0) + H+ in the periplasm. Phospholipase A1 (phosphatidylglycerol, n-C12:0) (periplasm), no gene assigned.
- H2O + Phosphatidylglycerophosphate (ditetradecanoyl, n-C14:0) → Phosphatidylglycerol (ditetradecanoyl, n-C14:0) + Phosphate in the periplasm. Phosphatidylglycerol phosphate phosphatase (periplasm, n-C14:0), no gene assigned.
- H2O + Phosphatidylglycerol (ditetradecanoyl, n-C14:0) → 2-Acyl-sn-glycero-3-phosphoglycerol (n-C14:0) + H+ + Tetradecanoate (n-C14:0) in the periplasm. Phospholipase A1 (phosphatidylglycerol, n-C14:0) (periplasm), no gene assigned.
- H2O + Phosphatidylglycerophosphate (ditetradec-7-enoyl, n-C14:1) → Phosphatidylglycerol (ditetradec-7-enoyl, n-C14:1) + Phosphate in the periplasm. Phosphatidylglycerol phosphate phosphatase (periplasm, n-C14:1), no gene assigned.
- H2O + Phosphatidylglycerol (ditetradec-7-enoyl, n-C14:1) → 2-Acyl-sn-glycero-3-phosphoglycerol (n-C14:1) + H+ + Tetradecenoate (n-C14:1) in the periplasm. Phospholipase A1 (phosphatidylglycerol, n-C14:1) (periplasm), no gene assigned.
- H2O + Phosphatidylglycerophosphate (dihexadecanoyl, n-C16:0) → Phosphatidylglycerol (dihexadecanoyl, n-C16:0) + Phosphate in the periplasm. Phosphatidylglycerol phosphate phosphatase (periplasm, n-C16:0) (EC 3.1.3.27), no gene assigned.
- H2O + Phosphatidylglycerol (dihexadecanoyl, n-C16:0) → 2-Acyl-sn-glycero-3-phosphoglycerol (n-C16:0) + H+ + Hexadecanoate (n-C16:0) in the periplasm. Phospholipase A1 (phosphatidylglycerol, n-C16:0) (periplasm), no gene assigned.
- H2O + Phosphatidylglycerophosphate (dihexadec-9-enoyl, n-C16:1) → Phosphatidylglycerol (dihexadec-9-enoyl, n-C16:1) + Phosphate in the periplasm. Phosphatidylglycerol phosphate phosphatase (periplasm, n-C16:1) (EC 3.1.3.27), no gene assigned.
- H2O + Phosphatidylglycerol (dihexadec-9-enoyl, n-C16:1) → 2-Acyl-sn-glycero-3-phosphoglycerol (n-C16:1) + H+ + Hexadecenoate (n-C16:1) in the periplasm. Phospholipase A1 (phosphatidylglycerol, n-C16:1) (periplasm), no gene assigned.
- H2O + Phosphatidylglycerophosphate (dioctadecanoyl, n-C18:0) → Phosphatidylglycerol (dioctadecanoyl, n-C18:0) + Phosphate in the periplasm. Phosphatidylglycerol phosphate phosphatase (periplasm, n-C18:0) (EC 3.1.3.27), no gene assigned.
- H2O + Phosphatidylglycerol (dioctadecanoyl, n-C18:0) → 2-Acyl-sn-glycero-3-phosphoglycerol (n-C18:0) + H+ + Octadecanoate (n-C18:0) in the periplasm. Phospholipase A1 (phosphatidylglycerol, n-C18:0) (periplasm), no gene assigned.
- H2O + Phosphatidylglycerophosphate (dioctadec-11-enoyl, n-C18:1) → Phosphatidylglycerol (dioctadec-11-enoyl, n-C18:1) + Phosphate in the periplasm. Phosphatidylglycerol phosphate phosphatase (periplasm, n-C18:1) (EC 3.1.3.27), no gene assigned.
- H2O + Phosphatidylglycerol (dioctadec-11-enoyl, n-C18:1) → 2-Acyl-sn-glycero-3-phosphoglycerol (n-C18:1) + H+ + Octadecenoate (n-C18:1) in the periplasm. Phospholipase A1 (phosphatidylglycerol, n-C18:1) (periplasm), no gene assigned.
- H2O + Phosphatidylethanolamine (didodecanoyl, n-C12:0) → 2-Acyl-sn-glycero-3-phosphoethanolamine (n-C12:0) + Dodecanoate (n-C12:0) + H+ in the periplasm. Phospholipase A1 (phosphatidylethanolamine, n-C12:0) (periplasm), no gene assigned.
- H2O + Phosphatidylethanolamine (ditetradecanoyl, n-C14:0) → 2-Acyl-sn-glycero-3-phosphoethanolamine (n-C14:0) + H+ + Tetradecanoate (n-C14:0) in the periplasm. Phospholipase A1 (phosphatidylethanolamine, n-C14:0) (periplasm), no gene assigned.
- H2O + Phosphatidylethanolamine (ditetradec-7-enoyl, n-C14:1) → 2-Acyl-sn-glycero-3-phosphoethanolamine (n-C14:1) + H+ + Tetradecenoate (n-C14:1) in the periplasm. Phospholipase A1 (phosphatidylethanolamine, n-C14:1) (periplasm), no gene assigned.
- H2O + Phosphatidylethanolamine (dihexadecanoyl, n-C16:0) → 2-Acyl-sn-glycero-3-phosphoethanolamine (n-C16:0) + H+ + Hexadecanoate (n-C16:0) in the periplasm. Phospholipase A1 (phosphatidylethanolamine, n-C16:0) (periplasm) (EC 3.1.1.32), no gene assigned.
- H2O + Phosphatidylethanolamine (dihexadec-9enoyl, n-C16:1) → 2-Acyl-sn-glycero-3-phosphoethanolamine (n-C16:1) + H+ + Hexadecenoate (n-C16:1) in the periplasm. Phospholipase A1 (phosphatidylethanolamine, n-C16:1) (periplasm), no gene assigned.
- H2O + Phosphatidylethanolamine (dioctadecanoyl, n-C18:0) → 2-Acyl-sn-glycero-3-phosphoethanolamine (n-C18:0) + H+ + Octadecanoate (n-C18:0) in the periplasm. Phospholipase A1 (phosphatidylethanolamine, n-C18:0) (periplasm) (EC 3.1.1.32), no gene assigned.
- H2O + Phosphatidylethanolamine (dioctadec-11-enoyl, n-C18:1) → 2-Acyl-sn-glycero-3-phosphoethanolamine (n-C18:1) + H+ + Octadecenoate (n-C18:1) in the periplasm. Phospholipase A1 (phosphatidylethanolamine, n-C18:1) (periplasm), no gene assigned.

Subsystem: Glycerophospholipid metabolism